Vesicle trafficking > Golgi-ER retrograde trafficking > Coat protein I (COPI) coatomer machinery > coat protein complex > cargo adaptor F-subcomplex > subunit gamma
Arabidopsis thaliana, MapMan bin assignment (PLAZA 5.0)

Identifier: 22.2.1.1.4.2
Parent bin: Vesicle trafficking > Golgi-ER retrograde trafficking > Coat protein I (COPI) coatomer machinery > coat protein complex > cargo adaptor F-subcomplex

Genes assigned to this bin (2):
- AT2G16200 (structural molecule)
- AT4G34450 (coatomer gamma-2 subunit, putative / gamma-2 coat protein, putative / gamma-2 COP)
